Organism: Methylotenera versatilis 301. Proteins placed by automatic annotation (unreviewed entries).

Sub-pathway: N(2)-acetyl-L-ornithine from L-glutamate
Step 1 of 4: amino-acid N-acetyltransferase (EC 2.3.1.1). Genes: argA (M301_2407, D7DMJ2)
  L-glutamate + acetyl-CoA = N-acetyl-L-glutamate + CoA + H(+) [RHEA:24292]
Step 1 of 4: amino-acid N-acetyltransferase (EC 2.3.1.1); glutamate N-acetyltransferase (EC 2.3.1.35). Genes: argJ (M301_0520, D7DMW5)
  L-glutamate + acetyl-CoA = N-acetyl-L-glutamate + CoA + H(+) [RHEA:24292]
  N(2)-acetyl-L-ornithine + L-glutamate = N-acetyl-L-glutamate + L-ornithine [RHEA:15349]
Step 2 of 4: acetylglutamate kinase (EC 2.7.2.8). Genes: argB (M301_2408, D7DMJ3)
  N-acetyl-L-glutamate + ATP = N-acetyl-L-glutamyl 5-phosphate + ADP [RHEA:14629]
Step 3 of 4: N-acetyl-gamma-glutamyl-phosphate reductase (EC 1.2.1.38). Genes: argC (M301_0094, D7DK97)
  N-acetyl-L-glutamate 5-semialdehyde + phosphate + NADP(+) = N-acetyl-L-glutamyl 5-phosphate + NADPH + H(+) [RHEA:21588]
Step 4 of 4: acetylornithine transaminase (EC 2.6.1.11). Genes: argD (M301_0892, D7DPQ5)
  N(2)-acetyl-L-ornithine + 2-oxoglutarate = N-acetyl-L-glutamate 5-semialdehyde + L-glutamate [RHEA:18049]

Sub-pathway: carbamoyl phosphate from bicarbonate
Step 1 of 1: carbamoyl-phosphate synthase (glutamine-hydrolyzing) (EC 6.3.5.5). Genes: carA (M301_2000, D7DK11)
  hydrogencarbonate + L-glutamine + 2 ATP + H2O = carbamoyl phosphate + L-glutamate + 2 ADP + phosphate + 2 H(+) [RHEA:18633]
  L-glutamine + H2O = L-glutamate + NH4(+) [RHEA:15889]
Step 1 of 1: carbamoyl-phosphate synthase (glutamine-hydrolyzing) (EC 6.3.5.5); carbamoyl-phosphate synthase (ammonia) (EC 6.3.4.16). Genes: carB (M301_1998, D7DK09)
  hydrogencarbonate + L-glutamine + 2 ATP + H2O = carbamoyl phosphate + L-glutamate + 2 ADP + phosphate + 2 H(+) [RHEA:18633]
  hydrogencarbonate + NH4(+) + 2 ATP = carbamoyl phosphate + 2 ADP + phosphate + 2 H(+) [RHEA:18029]

Sub-pathway: L-arginine from L-ornithine and carbamoyl phosphate
Step 1 of 3: ornithine carbamoyltransferase (EC 2.1.3.3). Genes: M301_0893 (D7DPQ6)
  carbamoyl phosphate + L-ornithine = L-citrulline + phosphate + H(+) [RHEA:19513]
Step 2 of 3: argininosuccinate synthase (EC 6.3.4.5). Genes: argG (M301_0895, D7DPQ8)
  L-citrulline + L-aspartate + ATP = 2-(N(omega)-L-arginino)succinate + AMP + diphosphate + H(+) [RHEA:10932]
Step 3 of 3: argininosuccinate lyase (EC 4.3.2.1). Genes: argH (M301_0076, D7DK79)
  2-(N(omega)-L-arginino)succinate = fumarate + L-arginine [RHEA:24020]

Pathway: L-arginine biosynthesis (amino-acid biosynthesis) in Methylotenera versatilis 301.
